Inorganic Ion Transport and Metabolism in Ponticaulis koreensis DSM 19734
Subsystem of EMBL GEMs Ponticaulis koreensis DSM 19734, a genome-scale metabolic model of Ponticaulis koreensis DSM 19734. It holds 27 reactions and 17 genes.
The model file names no subsystems; reactions are grouped by the subsystem or pathway that their identifiers have in BiGG, VMH, KEGG or MetaCyc, so a group may be only a fragment of its pathway.

reaction | equation | compartment | EC | gene rule | PMID
ASR: Arsenate reductase | Arsenate + 2 Reduced glutathione => Arsenite + Oxidized glutathione + H2O | cytosol | 1.20.4.1 | WP_027441553.1 | -
CAt6pp: Calcium / sodium antiporter (1:1) | Calcium [cytosol] + Sodium [periplasm] <=> Sodium [cytosol] + Calcium [periplasm] | several | - | WP_022695806.1 | -
CLt3_2pp: Chloride transport out via proton antiport (2:1) (periplasm) | H+ [cytosol] + 2 Chloride [periplasm] => 2 Chloride [cytosol] + H+ [periplasm] | several | - | - | -
COBALT2t3pp: Cobalt (Co+2) transport out via proton antiport (periplasm) | Co2+ [cytosol] + H+ [periplasm] => H+ [cytosol] + Co2+ [periplasm] | several | - | WP_022694878.1 | -
CU1Opp: Cuprous Oxidase (Cu+1) | 4 Cu+ + 4 H+ + O2 => 4 Cu2+ + 2 H2O | periplasm | 1.16.3 | WP_022693166.1 | -
CU2tpp: Copper transport in via permease (no H+) | Cu2+ [periplasm] => Cu2+ [cytosol] | several | - | - | -
FE2t2pp: Iron (II) transport in via proton symport (periplasm) | Fe2+ [periplasm] + H+ [periplasm] => Fe2+ [cytosol] + H+ [cytosol] | several | - | WP_022695542.1 | -
FEENTERabcpp: Fe-enterobactin transport via ABC system (periplasm) | ATP [cytosol] + H2O [cytosol] + Fe-enterobactin [periplasm] => ADP [cytosol] + Fe-enterobactin [cytosol] + H+ [cytosol] + Phosphate [cytosol] | several | 3.6.3.34 | - | -
FEENTERR2: Fe-enterobactin reduction (Fe(III)-unloading) | 2 Fe-enterobactin + Reduced FMN => 2 Enterochelin + 2 Fe2+ + FMN + 2 H+ | cytosol | - | - | -
FEENTERtex: Enterochelin transport (secretion periplasm) | Enterochelin [periplasm] + H+ [periplasm] => H+ [cytosol] + Enterochelin [extracellular space] | several | - | WP_081648812.1 | -
FEROpp: Ferroxidase | 4 Fe2+ + 4 H+ + O2 => 4 Fe3+ + 2 H2O | periplasm | 1.16.3.1 | WP_022693166.1 | -
FE3abcpp: Iron (III) transport via ABC system (periplasm to cytoplasm) | ATP [cytosol] + H2O [cytosol] + Fe3+ [periplasm] => ADP [cytosol] + Fe3+ [cytosol] + H+ [cytosol] + Phosphate [cytosol] | several | 3.6.3.30 | WP_022694431.1 and WP_027441542.1 and WP_051134811.1 | -
MN2t3pp: Manganese (Mn+2) transport out via proton antiport (periplasm) | Mn2+ [cytosol] + H+ [periplasm] => H+ [cytosol] + Mn2+ [periplasm] | several | - | WP_022694878.1 | -
NAt3_2pp: Sodium proton antiporter (H:NA is 2) (periplasm) | Sodium [cytosol] + 2 H+ [periplasm] => 2 H+ [cytosol] + Sodium [periplasm] | several | - | WP_022694559.1 | -
NAt3pp: Sodium transport out via proton antiport (cytoplasm to periplasm) | Sodium [cytosol] + H+ [periplasm] => H+ [cytosol] + Sodium [periplasm] | several | - | WP_022693121.1 or WP_022694461.1 | -
NH4tpp: Ammonia reversible transport (periplasm) | Ammonium [periplasm] <=> Ammonium [cytosol] | several | - | WP_022695200.1 (can also be spontaneous) | -
NI2t3pp: Nickle (Ni+2) transport out via proton antiport (periplasm) | Nickel [cytosol] + H+ [periplasm] => H+ [cytosol] + Nickel [periplasm] | several | - | WP_022694878.1 | -
O2tpp: O2 transport via diffusion (periplasm) | O2 [periplasm] <=> O2 [cytosol] | several | - | none (spontaneous) | -
SALCHS4FEabcpp: Salmochelin S4 Fe III transport via ABC system periplasm | ATP [cytosol] + H2O [cytosol] + Salmochelin-S4-Fe-III [periplasm] => ADP [cytosol] + H+ [cytosol] + Phosphate [cytosol] + Salmochelin-S4-Fe-III [cytosol] | several | - | - | -
SALCHS4FER2: Salmochelin S4 Fe III reduction Fe III unloading | Reduced FMN + 2 Salmochelin-S4-Fe-III => 2 Fe2+ + FMN + 2 H+ + 2 Salmochelin-S4 | cytosol | - | - | -
SALCHS4tex: Salmochelin S4 transport secretion periplasm | H+ [periplasm] + Salmochelin-S4 [periplasm] => H+ [cytosol] + Salmochelin-S4 [extracellular space] | several | - | - | -
SO4t2pp: Sulfate transport in via proton symport (periplasm to cytoplasm) | H+ [periplasm] + Sulfate [periplasm] => H+ [cytosol] + Sulfate [cytosol] | several | - | - | -
ZN2t3pp: Zinc (Zn+2) transport out via proton antiport (periplasm) | Zinc [cytosol] + H+ [periplasm] => H+ [cytosol] + Zinc [periplasm] | several | - | WP_022694878.1 | -
CD2t3pp: Cadmium (Cd+2) transport out via proton antiport (periplasm) | Cadmium [cytosol] + H+ [periplasm] => H+ [cytosol] + Cadmium [periplasm] | several | - | WP_022694878.1 | -
CD2tpp: Cadmium (+2) transport in via permease (no H+) | Cadmium [periplasm] => Cadmium [cytosol] | several | - | - | -
Kt2pp: Potassium transport in via proton symport (periplasm) | H+ [periplasm] + Potassium [periplasm] => H+ [cytosol] + Potassium [cytosol] | several | - | WP_022695445.1 or (WP_022694145.1 and WP_022695445.1) | -
Kt3pp: Potassium transport out via proton antiport (periplasm) | Potassium [cytosol] + H+ [periplasm] => H+ [cytosol] + Potassium [periplasm] | several | - | WP_022694461.1 or WP_022694511.1 or WP_022694804.1 | -